Glycolysis in Roseobacter litoralis Och 149
Subsystem of EMBL GEMs Roseobacter litoralis Och 149, a genome-scale metabolic model of Roseobacter litoralis Och 149. It holds 3 reactions and 4 genes.
The model file names no subsystems; reactions are grouped by the subsystem or pathway that their identifiers have in BiGG, VMH, KEGG or MetaCyc, so a group may be only a fragment of its pathway.

1. Dehydrogluconokinase, EC 2.7.1.13
   ATP + 2 H+ + 2-Dehydro-D-gluconate -> ADP + 6-Phospho-2-dehydro-D-gluconate  (cytosol)
   Genes: WP_013960527.1

2. Phosphogluconate 2 dehydrogenase, EC 1.1.1.43
   NADPH + 6-Phospho-2-dehydro-D-gluconate <-> 6-Phospho-D-gluconate + 2 H+ + NADP+  (cytosol)
   Genes: WP_013962672.1

3. GADktpp, EC 1.1.99.3
   FAD [cytosol] + D-Gluconate [periplasm] <-> FADH2 [cytosol] + 2-Dehydro-D-gluconate [periplasm]
   Genes: WP_013959917.1 and WP_013961264.1

Genes: WP_013960527.1, WP_013959917.1, WP_013961264.1, WP_013962672.1